Fatty acid biosynthesis in Leuconostoc litchii

Class: Lipid metabolism. Proteins placed by automatic annotation (unreviewed entries).

Member: beta-ketoacyl-[acyl-carrier-protein] synthase III (EC 2.3.1.180). Genes: fabH (ESZ47_05425, A0A6P2CNE4), fabH (ESZ47_05510, A0A6P2CNU2)
  malonyl-[ACP] + acetyl-CoA + H(+) = 3-oxobutanoyl-[ACP] + CO2 + CoA [RHEA:12080]
Member: beta-ketoacyl-[acyl-carrier-protein] synthase I (EC 2.3.1.41); beta-ketoacyl-[acyl-carrier-protein] synthase II (EC 2.3.1.179). Genes: fabF (ESZ47_05485, A0A6P2CQU0)
  a fatty acyl-[ACP] + malonyl-[ACP] + H(+) = a 3-oxoacyl-[ACP] + holo-[ACP] + CO2 [RHEA:22836]
  (9Z)-hexadecenoyl-[ACP] + malonyl-[ACP] + H(+) = 3-oxo-(11Z)-octadecenoyl-[ACP] + holo-[ACP] + CO2 [RHEA:55040]
Other members. Genes: accB (ESZ47_05480, A0A6P2CNF2), acpP (ESZ47_04395, A0A6P2CP81), acpP (ESZ47_05505, A0A6P2CTU1)
